Organism: Noviherbaspirillum autotrophicum. Proteins placed by automatic annotation (unreviewed entries).

Sub-pathway: FAD from FMN
Step 1 of 1: FAD synthase (EC 2.7.7.2); riboflavin kinase (EC 2.7.1.26). Genes: TSA66_07355 (A0A0C1YJH6)
  FMN + ATP + H(+) = FAD + diphosphate [RHEA:17237]
  riboflavin + ATP = FMN + ADP + H(+) [RHEA:14357]

Pathway: FAD biosynthesis (cofactor biosynthesis) in Noviherbaspirillum autotrophicum.
